Organism: Larimichthys crocea. Proteins placed by automatic annotation (unreviewed entries).

Sub-pathway: CTP from cytidine
Step 1 of 3: uridine/cytidine kinase (EC 2.7.1.48). Genes: D5F01_LYC08685 (A0A6G0IQL0), D5F01_LYC06757 (A0A6G0IQW9)
  uridine + ATP = UMP + ADP + H(+) [RHEA:16825]
  cytidine + ATP = CMP + ADP + H(+) [RHEA:24674]
Step 1 of 3: uridine/cytidine kinase (EC 2.7.1.48). Genes: D5F01_LYC16722 (A0A6G0I1B0), D5F01_LYC14465 (A0A6G0I525), D5F01_LYC14451 (A0A6G0I5Q2), D5F01_LYC10811 (A0A6G0IJ36), D5F01_LYC08014 (A0A6G0INR0)
  cytidine + ATP = CMP + ADP + H(+) [RHEA:24674]
  uridine + ATP = UMP + ADP + H(+) [RHEA:16825]

Pathway: CTP biosynthesis via salvage pathway (pyrimidine metabolism) in Larimichthys crocea.
